Organism: Falsihalocynthiibacter arcticus. Proteins placed by automatic annotation (unreviewed entries).

Sub-pathway: UDP-N-acetyl-alpha-D-glucosamine from N-acetyl-alpha-D-glucosamine 1-phosphate
Step 1 of 1: UDP-N-acetylglucosamine diphosphorylase (EC 2.7.7.23); glucosamine-1-phosphate N-acetyltransferase (EC 2.3.1.157). Genes: glmU (RC74_19960, A0A126V4Z7)
  N-acetyl-alpha-D-glucosamine 1-phosphate + UTP + H(+) = UDP-N-acetyl-alpha-D-glucosamine + diphosphate [RHEA:13509]
  alpha-D-glucosamine 1-phosphate + acetyl-CoA = N-acetyl-alpha-D-glucosamine 1-phosphate + CoA + H(+) [RHEA:13725]

Pathway: UDP-N-acetyl-alpha-D-glucosamine biosynthesis (nucleotide-sugar biosynthesis) in Falsihalocynthiibacter arcticus.
